# Biosynthesis of various plant secondary metabolites - Dyella stictolepturae 20L07
KEGG pathway dsg00999
Organism: Dyella stictolepturae 20L07 (Prokaryotes > Bacteria > other Gammaproteobacteria > Lysobacterales)
Genes are placed on KEGG's reference pathway by orthology. The organism may not use every step.
Only part of this genome's gene assignments is listed here.
Class: Metabolism > Biosynthesis of other secondary metabolites

## Reactions
- L-Methionine => S-Adenosyl-L-methionine. Orthophosphate + Diphosphate + S-Adenosyl-L-methionine <=> ATP + L-Methionine + H2O (R00177, EC 2.5.1.6). Catalysed by S-adenosylmethionine synthetase: metK (ACQZ29_01420).
